Organism: Labrys KNU-23, genome GCF_008330945.1 (Alphaproteobacteria); 7 of 16 orthologous groups of one pathway present.

- RpoA, DNA-directed RNA polymerase, alpha subunit/40 kD subunit (COG0202): FZC33_RS31475 (WP_210250009.1, 343 aa)
- RpoB, DNA-directed RNA polymerase, beta subunit/140 kD subunit (COG0085): FZC33_RS31320 (WP_149254706.1, 1373 aa)
- RpoC, DNA-directed RNA polymerase, beta' subunit/160 kD subunit (COG0086): FZC33_RS31325 (WP_149254707.1, 1400 aa)
- RpoD, DNA-directed RNA polymerase, sigma subunit (sigma70/sigma32) (COG0568): FZC33_RS16370 (WP_149252023.1, 295 aa), FZC33_RS30845 (WP_149254627.1, 667 aa)
- RpoE, DNA-directed RNA polymerase specialized sigma subunit, sigma24 family (COG1595): FZC33_RS03295 (WP_149249555.1, 167 aa), FZC33_RS06090 (WP_149250064.1, 168 aa), FZC33_RS11890 (WP_149251235.1, 185 aa), FZC33_RS14680 (WP_149251727.1, 245 aa), FZC33_RS17110 (WP_187829778.1, 153 aa), FZC33_RS17150 (WP_149252160.1, 175 aa), FZC33_RS19905 (WP_149252652.1, 181 aa), FZC33_RS21975 (WP_149253017.1, 292 aa), FZC33_RS22255 (WP_149253070.1, 263 aa), FZC33_RS22265 (WP_149253072.1, 185 aa), FZC33_RS22710 (WP_149253151.1, 224 aa), FZC33_RS23715 (WP_149253333.1, 224 aa), FZC33_RS26315 (WP_149253813.1, 190 aa), FZC33_RS29440 (WP_149254370.1, 176 aa), FZC33_RS29555 (WP_149254392.1, 175 aa)
- RpoN, DNA-directed RNA polymerase specialized sigma subunit, sigma54 homolog (COG1508): FZC33_RS26520 (WP_149253852.1, 509 aa)
- RpoZ, DNA-directed RNA polymerase, subunit K/omega (COG1758): FZC33_RS31190 (WP_149254689.1, 125 aa)
Not found in this genome: RpoE (COG3343), RpoEps (COG5503), RpoF (COG1460), FliA (COG1191), RPB5 (COG2012), RPB7 (COG1095), RPB9 (COG1594), RPB11 (COG1761), RPC10 (COG1996)

Pathway or system: RNA polymerase.
